Organism: Solanum tuberosum
Source: MapMan bin assignment (Mercator4 v7, UniTato)

Genes assigned to this bin (1):
- Soltu.DM.02G023850

MapMan bin: 8 > 2 > 2 > 5 > 1
Identifier: 8.2.2.5.1
Parent bin: 8 > 2 > 2 > 5
